Organism: Arabidopsis thaliana
Source: PlantRegMap
Method: promoter motif matches that lie in conserved elements or pass the FunTFBS conservation filter

Targets with a functional binding site (FunTFBS) (240):
TPPB, AT1G79075, FZR3, HAP6, GGH2, AT3G43583, AT1G20640, AT4G24840, HCF152, AT5G13090, AT2G35970, ABCB24, ADT1, TCP9, AT4G15520, MAPKKK5, MKK10, AT1G11785, AT4G16650, AT3G09430, AT2G37240, AT4G39900, AT3G61550, AT2G45860, AT5G58412,
AT3G58320, AT5G67290, STM, ABCB25, AT4G12170, AT1G21610, AT5G63063, AT5G59140, CCD1, SUC2, AT2G45870, LTPG1, ABCG41, AT3G16280, AT1G17330, PRORP3, PRN, AT1G67130, AT3G17626, AT1G68862, IDL5, EMB3143, AT1G78420, AT4G21902, CPISCA,
AT2G40802, LWD2, UCN, AT2G42780, AT2G39530, AT4G25660, AT3G10860, AT4G21720, AT1G47970, AT1G15825, ANT1, ADT2, AT3G50685, AT1G28160, AT1G33030, GUN4, AT3G17620, EMB2804, CPD, AT1G45165, AT3G52460, AT5G25080, AT5G25550, AT2G18090, AT3G04820,
CCS, AT2G46160, CYS1, ASL15, AT5G05910, AT4G32240, AT2G20270, AT2G30630, FHIT, EULS3, WRKY36, AT4G30097, CYP98A8, AT3G54760, ATG18H, AT5G25070, AT2G20618, AT3G02080, COPT2, AT4G08395, AT5G46390, CYP86A4, WOX8, AT3G54830, AT2G37555,
PSAN, AT5G63065, AT5G01990, AT4G03220, AT5G65540, AT3G50130, GTG1, AT5G52780, AT2G01554, AT4G24030, OTP85, CPK34, AT1G08845, AT3G07620, COPT1, AT5G54870, WRKY25, AT3G04590, OPT2, AT3G45880, AT1G68340, AMT1;1, AT1G45160, AT1G11810, AT4G22490,
GRL, TRIP-1, AT3G50140, AT2G42770, AT3G48208, AT2G13440, SNRK2.1, AT5G66658, XXT4, AT3G56270, AT3G27990, AT3G09410, AT4G14100, AT3G26115, AT3G23750, AT3G57950, TAS1A, AT5G25100, SNM1, AT1G15885, AT2G47560, AT1G20150, EXPA4, AT1G23465, AT2G25800,
DG1, AT5G15581, FES1, SETH1, EMB2453, GLY2, RBL6, AT1G02816, AT3G12540, NAP1;4, AT1G20110, AT4G24025, AT1G53770, AT3G25580, AT2G31040, UCNL, AT3G46050, AT5G16220, emb2004, MYB97, AT2G38250, OS9, AT5G37430, AT4G05265, AT5G48740,
AT3G49720, AT2G24780, AT1G19460, AT1G44830, AT3G17140, AT4G37020, AT4G09731, HCF106, AT2G38830, AT1G14310, AT5G14050, MIR157a, AT5G38460, AT4G10810, AT1G63790, AT4G18500, AT1G76460, AT1G12050, AT4G16530, AT5G65130, AT4G10815, AT1G07990, AT2G33840, MIR165b, AT2G32160,
AT2G04620, MEE48, AT1G78170, AT1G16640, AT5G66260, AT3G30235, AT5G28500, AT1G20880, emb2411, AT5G39785, AT3G57960, AT3G57958, ACD11, AT2G25520, AT1G15470, AT5G57655, PP2-A1, bZIP52, AT1G62760, COPT5, AT3G26630, AT1G49975, SSR16, NTT, AT1G15900,
AT5G20660, AT3G30230, AT4G29950, PERK6, ABCI17, AT3G06962, PFD6, AT2G03550, AT1G73550, LBD16, NdhN, AT5G42770, GGPS1, AT4G19095, AT3G50790

Targets with a motif in a conserved element (962):
AT5G51900, AT4G02250, APO4, AT4G26230, AT5G49760, AT2G02900, AT1G33440, NHL22, BGLU46, LDL3, AT5G24650, psbC, AT2G43140, AT2G04420, AT1G58684, AT3G57350, AT2G30700, AT3G07480, XRCC2, AT1G21350, AT5G42655, PMI2, AT4G22290, PUB23, SIP2,
AT3G62422, AT1G77480, TIFY10B, HIT1, AT4G35130, HOS3-1, ADR1-L3, AT3G14067, PRA1.B2, EME1A, MGDC, AT2G13422, AT5G18661, CCR3, AT5G06410, AT4G25400, FHY1, AT5G55220, AT5G62060, AT2G28200, TIC110, AT1G65020, CBL3, AT1G06200, AT5G01175,
AT4G34760, ATMG00950, AT2G21290, AT3G21351, AT5G14680, UCP3, AT3G50900, AT4G24950, AT5G54860, emb1796, AT3G49744, AT5G38700, AT1G69070, AT1G48460, AT3G11800, AT2G04850, ccmFC, AT4G32430, PUB39, AT5G27860, AT5G26717, COP9, bZIP44, AT4G27510, AT5G58620,
AT5G60590, MIR166a, ATMG00820, AT3G05727, CLE13, AT3G54000, AT2G35050, AT2G15900, AE7, RGF1, AT4G16800, ABCI20, AT1G43245, MS5, AT1G48750, MAGO, AT5G48790, AT4G36050, ARI7, AT5G09840, AT2G40250, AT5G49110, EMS1, AT1G18745, AT1G27470,
COPT3, ASG1, PIRL7, AT2G07774, AT3G01800, AT4G34320, AT5G16450, AT3G07530, AT2G01870, NAC070, PXY, AT2G30940, CYP77A5P, AT3G01170, AT5G19150, VND7, emb2737, AT4G14330, EDA9, AT1G77260, AT1G04945, AT2G04220, AT2G33400, AT2G33250, AT5G10060,
AT4G24760, AT1G28630, AT5G53850, AT5G60710, AT5G67220, CML37, AT4G15830, SIGC, AT1G08710, AT2G43871, AT3G12260, AT1G18940, NUDX14, DBE1, ENDO2, AT2G27160, CRR3, GT18, CDC27a, AT2G20721, PERK14, AT2G43930, PRP39-2, AT1G23720, GAUT4,
AT5G04440, ELO3, AT4G31240, SDG35, AT1G71470, AT4G26055, RTFL8, TPP2, MIR420, AT5G46190, SYP21, AT1G02890, AT1G62370, AT3G14910, AT3G45770, MIR165a, AT3G29305, AT4G38552, AT5G20700, ENODL7, AT2G21180, AT3G25014, AT1G52510, AT5G59080, AT3G26350,
CNGC18, AT2G07706, AT1G08280, MIR157b, LBD29, AT1G68770, AT1G54380, AT3G07850, AT3G07860, AT3G53235, AT2G21720, AT3G48460, AT1G25275, AT4G36820, UGT71B1, AT2G25790, MYB46, AT4G35270, HMGB2, DEAR2, AT3G12650, AT2G30760, PABN1, AT4G16105, AT1G59725,
AT1G06210, SAR3, NDB3, AT1G14755, BGLU47, AT4G18740, XID, ENODL8, AT4G37920, AT3G58640, AT5G40320, AT5G49500, SRS3, UBP17, AT1G20691, AT2G28780, AT2G37660, SCL28, AT3G04160, AT4G30100, AT2G45590, ATMG00190, AT4G11985, AT2G43800, AT3G12030,
AT2G36510, WRKY49, CWINV5, AT3G01620, AT3G49910, ATDUF1, AT1G06120, AT2G43870, AT1G27330, SDG20, RABH1a, AAO2, AT5G24980, AT2G17860, AT1G73885, ENA, MEF19, AT4G31250, OASC, CCP2, FLN1, TRM28, AT1G58983, AT3G47020, AT5G61412,
AT1G09330, EMB1687, SUT2, CPB, AT1G64820, AT5G25754, AT3G19940, COPT4, AT4G12760, AT3G19120, AT2G17020, AT1G11510, AT4G03540, AT3G49668, AT4G26130, AT1G20550, AT1G69526, AT1G18680, AT1G07740, AT3G58035, AT5G25420, AT5G20670, AT2G07772, AT3G61310, AT4G02530,
AT3G27230, AT1G22950, AT3G60730, AT1G06960, AT4G00030, AT2G47530, MIR2111a, AT3G28956, AT2G36570, AT1G08390, OXA1, AT4G12290, AT3G60200, PFD3, GSTF2, AT3G20340, AT5G01420, AT5G05600, AT5G26790, AT2G22530, AT5G62580, PCB2, PnsL2, BMY2, AT2G39518,
AT1G48430, AT2G18410, U1A, AT1G52220, AT2G31140, AT2G44730, AT4G30680, AT2G40460, ABO5, AT4G20350, AT3G19895, U6-26, AT1G21528, AT5G26160, LEW3, AT3G18280, AT1G55890, TLP11, AT3G57910, AT1G08400, AT5G47030, AT1G24350, UNE2, MYB78, AT4G10800,
MEF9, HSP60-2, AT4G14358, AT4G21926, AT1G55880, AT1G03940, AT2G19740, AT4G31170, AT5G19151, AT2G19730, AT4G39320, BBM, AT4G26555, FIP2, AT2G36370, AT1G44770, NOXY38, AT1G71780, AT4G14320, AT3G26990, AT1G77170, MYB105, ERF1-2, AT2G17030, Tic20-I,
AT1G51080, MLH1, AT5G08415, EC1.4, AT1G23280, CKB2, FLA21, AT2G05910, AT2G16380, YAB3, Cpn60alpha2, AT4G02820, AT5G19900, RIPK, BAM7, SRF8, AGL65, AT5G47690, AT3G45180, AT2G44230, HB28, MEE50, AT2G25350, AT3G45830, AT4G25290,
RTV1, AT1G13820, AT4G38490, FRS5, AT5G39535, IDH-V, ROPGEF1, AT1G63210, LTO1, FLA14, PAP15, AT5G07760, GONST2, AT2G04410, AT5G51780, AT1G66345, BZIP53, RTL1, AT4G31040, AT3G50651, AT5G65170, AT1G18170, EMB3114, AT3G15290, AT3G50850,
AT3G49930, AT4G03156, AT5G05330, ELF4-L1, AT1G75050, AT1G11915, RKD2, AT5G54910, AT5G02280, LAX3, AT4G33905, AT3G52860, EMB2762, AT5G63020, UBP8, AT1G05840, AT3G54085, AT5G10660, AT1G18780, CIPK18, ASPGB1, AT1G10100, AT1G47578, TEX1, AT4G33860,
AT5G52355, AT1G11125, AT5G19090, AT5G53360, AT2G37580, ENODL18, AT3G07300, AT5G12300, PRA1.E, AT1G15730, AT3G03150, AT5G09800, AT3G01513, AT2G45040, MUR3, AT2G22088, AT1G22410, PAO1, AT3G62850, AT5G42110, OXP1, AT4G36860, DWF5, AT1G05090, WTF1,
AT2G40760, EMB3120, GLU2, AT1G26660, AT1G03350, AtRZ-1c, ORP3B, WRKY2, AT1G51160, AT2G36854, SGR9, AT1G76050, RBL5, AT4G36600, AT5G55110, AT3G42725, AT1G07119, AT5G12900, AT3G01160, AT2G44925, ATS1, SECE1, AT4G15563, AT5G62998, DOT4,
AT1G33940, AT3G49725, emb1473, EBS5, CYCA3;1, AT5G35580, AT1G63490, AT2G36724, AT3G49880, AT1G77940, NRT2.5, AT5G62650, UGE1, AT5G41330, AT4G02940, AT2G07750, TT5, WRKY39, AGO5, AT1G64680, TET4, PPL1, RAPTOR1, AT3G47480, RAB1C,
WAG1, scpl50, AT5G55380, AT3G25190, AT5G24879, TPI, RIC10, AT4G11730, AT3G13227, AT1G54310, AT5G22320, AT3G07940, AT3G03430, AT5G61350, GEK1, PGSIP3, AT2G46300, AT4G28080, AT5G47460, AT2G46290, AT1G74448, PGK1, MPK9, AT3G47840, AT1G29240,
AT1G01770, AT2G20280, MRL1, AT1G56720, UMAMIT42, AT4G12710, MIR848, LAC16, AT5G55600, AT5G24880, AT2G35945, XLG3, AT4G37380, atp8, CLUB, PGSIP6, AT5G26692, MRLK, AT1G76800, ATMG00730, AT5G66860, AT1G62680, AT1G80620, AT3G50540, AT4G25635,
LPA3, AT5G03450, AT3G47010, UBC28, PIN4, PERK12, AT4G14190, AT5G28660, AT5G18200, AT5G03050, AT4G02450, AT4G01170, NDB2, AT3G14600, MCCA, AT2G39590, FXG1, AT3G24518, AT1G68920, AT1G02070, ALE2, CAT9, AT2G02400, AT2G38660, IQD6,
AT1G10310, AT4G33490, AT2G29820, AT4G34840, AT5G45580, AT5G51390, AT4G10790, BSK11, AT4G15940, AT4G08190, AT1G76705, AT5G09850, AT4G00600, AT1G76878, AT5G64550, AT5G04790, SUVH3, FRO1, cPT9, AT1G08220, CPL3, TTL, AT3G26890, AT4G26365, AT3G21320,
AT5G61620, MAKR1, AT3G58110, ASG3, AT3G19990, AT5G06560, RABA6a, CESA2, STY46, OLEO1, AT3G01790, AT5G50170, ORC3, AT1G11640, AT5G44330, MEE16, AT1G71210, AT2G38450, CUC1, WRKY19, CKX1, AT4G20430, EBS1, EMB1075, ILP1,
AT2G35658, AT1G44960, AT4G39745, AT4G14500, AT3G58660, AT3G58050, AtSPO22, ATG10, AT2G07708, AT3G18870, AT2G24030, AT5G12880, GLTP2, AT5G09830, AT3G50550, AT4G31470, AT5G49840, DEG1, MLH3, ABCB3, LRL2, RPL27AB, rps15ab, FTSH6, AT3G11830,
AT4G19220, QUL2, AT3G25716, AT1G62421, AT4G30740, MSI1, AT1G15125, AT5G56530, DIC3, AT2G30362, AT2G42485, DFC, LBD1, EMB3010, LCL1, AT3G59068, AT1G30282, CHX16, AT2G35040, AT2G39710, AT3G55960, AT3G45820, ACR1, TRM10, cICDH,
ZWI, AT5G64552, AT2G41480, AT5G17010, AT3G28958, STP9, AT1G74450, PSAD-2, AT4G35519, NDP1, VHA-E2, ABO6, AT3G26360, JAL34, RLT2, AT1G12760, AT2G44525, SYD, AT5G22100, AT2G07756, AT1G44780, AT2G19410, CDC25, AT5G54200, XTH4,
NUDT18, SEN1, AT2G44255, AT3G22415, AT1G71460, AT4G21745, AT5G07475, AT3G05250, MYB5, ZPR2, AT4G32420, AT2G40820, AT3G03550, LEJ1, ARFB1C, SEF, AT3G14250, AT3G51410, OFP2, AT3G22070, mtLPD2, PRMT3, AT3G22121, AT1G79780, AT5G58030,
AT3G12955, CNGC14, AT1G48950, AT1G73970, SHI, AT4G11120, BIG, ATA20, MIRO1, CEV1, AT3G02760, EGY3, AT4G37520, AT1G77746, AT2G18780, EMB3129, NOXY2, AT2G07746, AT4G36370, RMA3, AT5G05670, TBL5, RAE1, AT5G22794, AT4G13720,
AT5G55570, AT5G61510, AT5G53070, AT5G03452, PHO1, AT5G35100, bHLH11, AT1G21065, PUB22, MYB42, GATA12, AT5G24320, AT5G16890, AT3G48490, AT4G32990, AT5G53486, TASIR-ARF, AT4G26795, UMAMIT35, AT2G44290, AT4G25680, AT1G17285, AT5G02450, AT1G75810, AT3G15280,
AT2G44735, AT2G04845, AT5G09760, AT5G60800, AT1G51520, PIP2A, RGA1, AT4G39345, AT5G57035, AT5G02830, AT2G20725, AT4G00530, AT1G49150, MAML-4, AT1G75388, SMU1, AT1G62520, MP, AT3G46880, CPK15, AGL19, AT3G53370, AT5G56840, PHB4, AT4G39838,
RABH1e, AT4G38050, AT2G47970, AT5G09975, AT1G10690, PID2, AT5G04800, AGP13, PHIP1, ATL43, AT4G28480, UBC34, AT4G35140, AT5G15254, UMAMIT23, AT1G05240, AT5G19970, SD3, MIR171c, AT4G13150, RKP, AT4G25585, APE2, AT2G43300, OCT3,
AT1G02110, AUG6, MIR166b, RBP47A, AT2G10950, AT5G42940, AT3G55920, AT3G29310, SDH2-3, AT2G44970, AT3G08750, AT2G27660, AT1G62790, AT2G03850, AT1G52630, AT5G65400, AT2G24970, AT4G28160, AT5G18850, UMAMIT14, AT5G57610, AT5G58000, UMAMIT7, PPD6, UBP7,
LSH7, LCBK1, 4CL1, THO2, AAP8, CH1, AT1G28260, AT1G64450, AT1G60080, AT1G73700, AT5G01940, AT2G18400, AT5G25400, AT5G42785, AT1G48550, SOFL2, AT2G33550, UMAMIT43-psi, AT5G07310, AT3G05300, PSAO, AT4G18335, PnsL4, SMP1, AT5G60370,
AT1G50510, AT4G34810, TFIIS, FQR1, EMB2799, AT1G04030, SAR1, UBP26, AT5G27490, AT4G26225, AT3G49080, AT3G18260, PSAH2, AT2G17630, AT5G65445, AGP24, AT2G03320, EMB1303, rps19, AT1G54400, AT2G16960, AT3G49100, ARLA1B, MGT5, AT3G11110,
AT5G15870, AT1G24420, BIP2, RS31a, AT1G52910, AT5G25752, AT4G02760, THI1, AT3G19274, APC2, AT1G59359, AT2G04540, CIPK13, AT5G65495, CPNIFS, AT3G01940, AT2G07707, CXE16, AT1G48450, AT1G18740, MAKR4, RR14, AT2G37670, AT3G11150, GulLO3,
AT2G01810, AT5G12120, DET1, AT2G37035, AT1G63850, CYP79B2, AT4G30845, AT5G14850, AT1G16430, AT2G32630, AARE, AT1G62970, AT4G01865, AT5G66430, ETL1, AT3G32090, ASN3, AT3G54120, AT3G59980, AT2G33420, AT3G54580, AT2G03010, SNRK2.10, SOL1, AT4G23960,
AT1G28815, AT5G41320, AT1G48560, AT4G29890, AT2G35765, AT1G70590, SULA, AT1G60990, AT3G13500, AT4G38060, AT1G33250, SK21

Regulon: GATA1 targets
Transcription factor gene: AT3G24050
Family: GATA
Product: GATA transcription factor 1
